Lipoprotein biosynthesis (signal peptide cleavage) in Rarobacter faecitabidus

Class: Protein modification. Proteins placed by automatic annotation (unreviewed entries).

Other members. Genes: lspA (FB461_1117, A0A542ZW68)
